MapMan bin: Cytoskeleton organisation > microfilament network > actin polymerisation > Arp2/3 actin polymerization initiation complex > component ArpC4
Species: Actinidia chinensis
Database: MapMan bin assignment (PLAZA 5.0)
Identifier: 20.2.2.1.6
Parent bin: Cytoskeleton organisation > microfilament network > actin polymerisation > Arp2/3 actin polymerization initiation complex

Genes assigned to this bin (2):
- Actinidia23410
- Actinidia35856
